Organism: Aphanothece hegewaldii CCALA 016. Proteins placed by automatic annotation (unreviewed entries).

Sub-pathway: dimethylallyl diphosphate from (2E)-4-hydroxy-3-methylbutenyl diphosphate
Step 1 of 1: 4-hydroxy-3-methylbut-2-enyl diphosphate reductase (EC 1.17.7.4). Genes: ispH (C7H19_09080, A0A2T1LZC5)
  isopentenyl diphosphate + 2 oxidized [2Fe-2S]-[ferredoxin] + H2O = (2E)-4-hydroxy-3-methylbut-2-enyl diphosphate + 2 reduced [2Fe-2S]-[ferredoxin] + 2 H(+) [RHEA:24488]
  dimethylallyl diphosphate + 2 oxidized [2Fe-2S]-[ferredoxin] + H2O = (2E)-4-hydroxy-3-methylbut-2-enyl diphosphate + 2 reduced [2Fe-2S]-[ferredoxin] + 2 H(+) [RHEA:24825]

Pathway: dimethylallyl diphosphate biosynthesis (isoprenoid biosynthesis) in Aphanothece hegewaldii CCALA 016.
